A KEGG organism pathway
Organism: Ruditapes philippinarum (Manila clam) (Eukaryotes > Animals > other Protostomes > Mollusks)
The steps and any description are KEGG's general ones. This genome's genes are matched to them by orthology.

Reaction sequence 1
(1) Acetyl-CoA + Oxaloacetate <=> Citrate. Citrate + CoA <=> Acetyl-CoA + H2O + Oxaloacetate (R00351, EC 2.3.3.1). Catalysed by citrate synthase: 132723094.
(2) Citrate <=> Isocitrate. Citrate <=> cis-Aconitate + H2O (R01325, EC 4.2.1.3). Catalysed by aconitate hydratase: 132717565, 132753901. Then: Isocitrate <=> cis-Aconitate + H2O (R01900, EC 4.2.1.3). Catalysed by aconitate hydratase: 132717565, 132753901. Alternatively: Citrate <=> Isocitrate (R01324, EC 4.2.1.3). Catalysed by aconitate hydratase: 132717565, 132753901.
(3) Isocitrate => 2-Oxoglutarate. Isocitrate + NADP+ <=> Oxalosuccinate + NADPH + H+ (R01899, EC 1.1.1.42). Catalysed by isocitrate dehydrogenase: 132722469, 132734268. Then: Oxalosuccinate <=> 2-Oxoglutarate + CO2 (R00268, EC 1.1.1.42). Catalysed by isocitrate dehydrogenase: 132722469, 132734268. Alternatively: Isocitrate + NADP+ <=> 2-Oxoglutarate + CO2 + NADPH + H+ (R00267, EC 1.1.1.42). Catalysed by isocitrate dehydrogenase: 132722469, 132734268. Alternatively: Isocitrate + NAD+ <=> 2-Oxoglutarate + CO2 + NADH + H+ (R00709, EC 1.1.1.41). Catalysed by isocitrate dehydrogenase (NAD+): 132729836, 132738236, 132760652.
(4) 2-Oxoglutarate + Enzyme N6-(lipoyl)lysine => [Dihydrolipoyllysine-residue succinyltransferase] S-succinyldihydrolipoyllysine. 2-Oxoglutarate + Thiamin diphosphate <=> 3-Carboxy-1-hydroxypropyl-ThPP + CO2 (R00621, EC 1.2.4.2). Catalysed by 2-oxoglutarate dehydrogenase E1 component: 132720206. Then: 3-Carboxy-1-hydroxypropyl-ThPP + Enzyme N6-(lipoyl)lysine <=> [Dihydrolipoyllysine-residue succinyltransferase] S-succinyldihydrolipoyllysine + Thiamin diphosphate (R03316, EC 1.2.4.2). Catalysed by 2-oxoglutarate dehydrogenase E1 component: 132720206. Alternatively: 2-Oxoglutarate + Enzyme N6-(lipoyl)lysine <=> [Dihydrolipoyllysine-residue succinyltransferase] S-succinyldihydrolipoyllysine + CO2 (R01700, EC 1.2.4.2). Catalysed by 2-oxoglutarate dehydrogenase E1 component: 132720206.
(5) [Dihydrolipoyllysine-residue succinyltransferase] S-succinyldihydrolipoyllysine <=> Succinyl-CoA + Enzyme N6-(dihydrolipoyl)lysine. Succinyl-CoA + Enzyme N6-(dihydrolipoyl)lysine <=> CoA + [Dihydrolipoyllysine-residue succinyltransferase] S-succinyldihydrolipoyllysine (R02570, EC 2.3.1.61). Catalysed by 2-oxoglutarate dehydrogenase E2 component (dihydrolipoamide succinyltransferase): 132716158.
(6) Enzyme N6-(dihydrolipoyl)lysine <=> Enzyme N6-(lipoyl)lysine. Enzyme N6-(dihydrolipoyl)lysine + NAD+ <=> Enzyme N6-(lipoyl)lysine + NADH + H+ (R07618, EC 1.8.1.4). Catalysed by dihydrolipoyl dehydrogenase: 132745245.
(7) Succinyl-CoA <=> Succinate. GTP + Succinate + CoA <=> GDP + Orthophosphate + Succinyl-CoA (R00432, EC 6.2.1.4). Catalysed by succinyl-CoA synthetase alpha subunit: 132739081; succinyl-CoA synthetase beta subunit: 132720780, 132729250, 132735682. Alternatively: ITP + Succinate + CoA <=> IDP + Orthophosphate + Succinyl-CoA (R00727, EC 6.2.1.4). Catalysed by succinyl-CoA synthetase alpha subunit: 132739081; succinyl-CoA synthetase beta subunit: 132720780, 132729250, 132735682.
(8) Succinate <=> Fumarate. Quinone + Succinate <=> Hydroquinone + Fumarate (R02164, EC 1.3.5.1). Catalysed by succinate dehydrogenase (ubiquinone) flavoprotein subunit: 132745204; succinate dehydrogenase (ubiquinone) iron-sulfur subunit: 132726552; succinate dehydrogenase (ubiquinone) cytochrome b560 subunit: 132726675, 132727485; succinate dehydrogenase (ubiquinone) membrane anchor subunit: 132755485.
(9) Fumarate <=> (S)-Malate. (S)-Malate <=> Fumarate + H2O (R01082, EC 4.2.1.2). Catalysed by fumarate hydratase, class I: 132732123, 132757729; fumarate hydratase, class II: 132714254, 132717557.
(10) (S)-Malate <=> Oxaloacetate. (S)-Malate + NAD+ <=> Oxaloacetate + NADH + H+ (R00342, EC 1.1.1.37). Catalysed by malate dehydrogenase: 132713368, 132743616; malate dehydrogenase: 132749638.

Further reactions
  Pyruvate + Thiamin diphosphate => 2-(alpha-Hydroxyethyl)thiamine diphosphate. Pyruvate + Thiamin diphosphate <=> 2-(alpha-Hydroxyethyl)thiamine diphosphate + CO2 (R00014, EC 1.2.4.1). Catalysed by pyruvate dehydrogenase E1 component subunit alpha: 132722062; pyruvate dehydrogenase E1 component subunit beta: 132726522, 132726524.
  2-(alpha-Hydroxyethyl)thiamine diphosphate + Enzyme N6-(lipoyl)lysine <=> [Dihydrolipoyllysine-residue acetyltransferase] S-acetyldihydrolipoyllysine + Thiamin diphosphate (R03270, EC 1.2.4.1). Catalysed by pyruvate dehydrogenase E1 component subunit alpha: 132722062; pyruvate dehydrogenase E1 component subunit beta: 132726522, 132726524.
  Acetyl-CoA + Oxaloacetate <=> Citrate. ATP + Citrate + CoA <=> ADP + Orthophosphate + Acetyl-CoA + Oxaloacetate (R00352, EC 2.3.3.8). Catalysed by ATP citrate (pro-S)-lyase: 132740487.
  Oxaloacetate => Phosphoenolpyruvate. GTP + Oxaloacetate <=> GDP + Phosphoenolpyruvate + CO2 (R00431, EC 4.1.1.32). Catalysed by phosphoenolpyruvate carboxykinase (GTP): 132723196, 132749828, 132752817.
  Oxaloacetate => Phosphoenolpyruvate. ITP + Oxaloacetate <=> IDP + Phosphoenolpyruvate + CO2 (R00726, EC 4.1.1.32). Catalysed by phosphoenolpyruvate carboxykinase (GTP): 132723196, 132749828, 132752817.
  Pyruvate => Oxaloacetate. ATP + Pyruvate + HCO3- <=> ADP + Orthophosphate + Oxaloacetate (R00344, EC 6.4.1.1). Catalysed by pyruvate carboxylase: 132760636.

Other genes on the map
  132735407: pyruvate dehydrogenase protein X component-like [K13997]

Name of this pathway: Citrate cycle (TCA cycle) - Ruditapes philippinarum (Manila clam)
KEGG pathway rphi00020
Class: Metabolism > Carbohydrate metabolism

The citrate cycle (TCA cycle, Krebs cycle) is an important aerobic pathway for the final steps of the oxidation of carbohydrates and fatty acids. The cycle starts with acetyl-CoA, the activated form of acetate, derived from glycolysis and pyruvate oxidation for carbohydrates and from beta oxidation of fatty acids. The two-carbon acetyl group in acetyl-CoA is transferred to the four-carbon compound of oxaloacetate to form the six-carbon compound of citrate. In a series of reactions two carbons in citrate are oxidized to CO2 and the reaction pathway supplies NADH for use in the oxidative phosphorylation and other metabolic processes. The pathway also supplies important precursor metabolites including 2-oxoglutarate. At the end of the cycle the remaining four-carbon part is transformed back to oxaloacetate. According to the genome sequence data, many organisms seem to lack genes for the full cycle, but contain genes for specific segments.

Modules complete in this genome
  Citrate cycle, first carbon oxidation, oxaloacetate => 2-oxoglutarate (M00010)
  Citrate cycle, second carbon oxidation, 2-oxoglutarate => oxaloacetate (M00011)
  Gluconeogenesis, oxaloacetate => fructose-6P (M00003)
  Citrate cycle (TCA cycle, Krebs cycle) (M00009)
